Protein ubiquitination in Microthlaspi erraticum

Class: Protein modification. Proteins placed by automatic annotation (unreviewed entries).

Member: peptidylprolyl isomerase (EC 5.2.1.8). Genes: MERR_LOCUS21865 (A0A6D2J4Z2)
  [protein]-peptidylproline (omega=180) = [protein]-peptidylproline (omega=0) [RHEA:16237]
Member: non-specific serine/threonine protein kinase (EC 2.7.11.1). Genes: MERR_LOCUS23989 (A0A6D2JHC9)
  L-seryl-[protein] + ATP = O-phospho-L-seryl-[protein] + ADP + H(+) [RHEA:17989]
  L-threonyl-[protein] + ATP = O-phospho-L-threonyl-[protein] + ADP + H(+) [RHEA:46608]
Member: non-specific serine/threonine protein kinase (EC 2.7.11.1). Genes: MERR_LOCUS13733 (A0A6D2ILG1)
  L-threonyl-[protein] + ATP = O-phospho-L-threonyl-[protein] + ADP + H(+) [RHEA:46608]
  L-seryl-[protein] + ATP = O-phospho-L-seryl-[protein] + ADP + H(+) [RHEA:17989]
Other members. Genes: MERR_LOCUS535 (A0A6D2HBD6), MERR_LOCUS988 (A0A6D2HE10), MERR_LOCUS846 (A0A6D2HEJ2), MERR_LOCUS724 (A0A6D2HGL7), MERR_LOCUS2571 (A0A6D2HH00), MERR_LOCUS2447 (A0A6D2HH82), MERR_LOCUS832 (A0A6D2HIU3), MERR_LOCUS3187 (A0A6D2HJP7), MERR_LOCUS2205 (A0A6D2HK38), MERR_LOCUS1494 (A0A6D2HKY4), MERR_LOCUS2559 (A0A6D2HL61), MERR_LOCUS3386 (A0A6D2HL78), MERR_LOCUS2755 (A0A6D2HLJ6), MERR_LOCUS2360 (A0A6D2HLU1), MERR_LOCUS3160 (A0A6D2HMZ0), MERR_LOCUS2206 (A0A6D2HN74), MERR_LOCUS4928 (A0A6D2HNQ1), MERR_LOCUS27473 (A0A6D2HNQ3), MERR_LOCUS2660 (A0A6D2HPH6), MERR_LOCUS2740 (A0A6D2HPR6), MERR_LOCUS3903 (A0A6D2HQ05), MERR_LOCUS2677 (A0A6D2HQT7), MERR_LOCUS5146 (A0A6D2HQY8), MERR_LOCUS3111 (A0A6D2HR40), MERR_LOCUS14592 (A0A6D2HR43), MERR_LOCUS5618 (A0A6D2HRD0), MERR_LOCUS3906 (A0A6D2HRR5), MERR_LOCUS6444 (A0A6D2HSJ5), MERR_LOCUS4147 (A0A6D2HSN0), MERR_LOCUS6514 (A0A6D2HSQ3), MERR_LOCUS6622 (A0A6D2HT11), MERR_LOCUS6783 (A0A6D2HTH9), MERR_LOCUS6923 (A0A6D2HTW6), MERR_LOCUS4112 (A0A6D2HUK8), MERR_LOCUS4152 (A0A6D2HUP7), MERR_LOCUS6781 (A0A6D2HUY1), MERR_LOCUS7142 (A0A6D2HVX3), MERR_LOCUS6609 (A0A6D2HXJ8), MERR_LOCUS7550 (A0A6D2HY19), MERR_LOCUS6780 (A0A6D2HY33), MERR_LOCUS5749 (A0A6D2HZC4), MERR_LOCUS5809 (A0A6D2HZJ0), MERR_LOCUS8806 (A0A6D2HZJ1), MERR_LOCUS7325 (A0A6D2HZM8), MERR_LOCUS6867 (A0A6D2I0G3), MERR_LOCUS8804 (A0A6D2I0K9), MERR_LOCUS16819 (A0A6D2I1L2), MERR_LOCUS6631 (A0A6D2I1V1), MERR_LOCUS14618 (A0A6D2I268), MERR_LOCUS6782 (A0A6D2I2A7), MERR_LOCUS10267 (A0A6D2I3J4), MERR_LOCUS9492 (A0A6D2I3J7), MERR_LOCUS8833 (A0A6D2I430), MERR_LOCUS11897 (A0A6D2I4V5), MERR_LOCUS10828 (A0A6D2I536), MERR_LOCUS9193 (A0A6D2I5G3), MERR_LOCUS9633 (A0A6D2I6S5), MERR_LOCUS13333 (A0A6D2I8A6), MERR_LOCUS9750 (A0A6D2I8R5), MERR_LOCUS8808 (A0A6D2I8V1), MERR_LOCUS11915 (A0A6D2I905), MERR_LOCUS10889 (A0A6D2I9W7), MERR_LOCUS12275 (A0A6D2I9Z9), MERR_LOCUS14044 (A0A6D2IA63), MERR_LOCUS12355 (A0A6D2IA69), MERR_LOCUS11898 (A0A6D2IAB5), MERR_LOCUS12764 (A0A6D2IBB7), MERR_LOCUS14545 (A0A6D2IBE9), MERR_LOCUS14655 (A0A6D2IBP0), MERR_LOCUS10316 (A0A6D2ICT6), MERR_LOCUS12872 (A0A6D2ICZ9), MERR_LOCUS13712 (A0A6D2IEF8), MERR_LOCUS12647 (A0A6D2IEN2), MERR_LOCUS13334 (A0A6D2IET2), MERR_LOCUS12847 (A0A6D2IF72), MERR_LOCUS11916 (A0A6D2IF83), MERR_LOCUS12917 (A0A6D2IFD7), MERR_LOCUS14292 (A0A6D2IG79), MERR_LOCUS13855 (A0A6D2IGC2), MERR_LOCUS14613 (A0A6D2IH40), MERR_LOCUS11911 (A0A6D2IHR3), MERR_LOCUS15065 (A0A6D2IIE8), MERR_LOCUS14646 (A0A6D2III7), MERR_LOCUS12281 (A0A6D2IIV0), MERR_LOCUS16068 (A0A6D2IIW5), MERR_LOCUS16158 (A0A6D2IJ42), MERR_LOCUS17562 (A0A6D2IJ72), MERR_LOCUS17572 (A0A6D2IJ80), MERR_LOCUS15427 (A0A6D2IJJ9), MERR_LOCUS13332 (A0A6D2IJU7), MERR_LOCUS12645 (A0A6D2IJW2), MERR_LOCUS17972 (A0A6D2IKB3), MERR_LOCUS16984 (A0A6D2IL34), MERR_LOCUS13085 (A0A6D2IL36), MERR_LOCUS16111 (A0A6D2ILW2), MERR_LOCUS16121 (A0A6D2ILX2), MERR_LOCUS13711 (A0A6D2IMV1), MERR_LOCUS14403 (A0A6D2INF9), MERR_LOCUS17957 (A0A6D2INN9), MERR_LOCUS14644 (A0A6D2IP56), MERR_LOCUS17565 (A0A6D2IPH6), MERR_LOCUS14418 (A0A6D2IQ06), MERR_LOCUS18700 (A0A6D2IQT6), MERR_LOCUS17570 (A0A6D2IQV6), MERR_LOCUS16235 (A0A6D2IR74), MERR_LOCUS17471 (A0A6D2IRH0), MERR_LOCUS18457 (A0A6D2IS10), MERR_LOCUS17568 (A0A6D2IT70), MERR_LOCUS16112 (A0A6D2ITM6), MERR_LOCUS21288 (A0A6D2IU51), MERR_LOCUS19570 (A0A6D2IUU2), MERR_LOCUS18551 (A0A6D2IVR9), MERR_LOCUS21919 (A0A6D2IVW0), MERR_LOCUS21959 (A0A6D2IW01), MERR_LOCUS16452 (A0A6D2IWB6), MERR_LOCUS18195 (A0A6D2IWJ2), MERR_LOCUS12282 (A0A6D2IWS9), MERR_LOCUS19358 (A0A6D2IWV0), MERR_LOCUS20340 (A0A6D2IWY7), MERR_LOCUS18456 (A0A6D2IX87), MERR_LOCUS19343 (A0A6D2IXY0), MERR_LOCUS18737 (A0A6D2IY09), MERR_LOCUS17546 (A0A6D2IYV6), MERR_LOCUS17566 (A0A6D2IYX9), MERR_LOCUS23131 (A0A6D2IZ43), MERR_LOCUS20128 (A0A6D2IZC6), MERR_LOCUS21844 (A0A6D2IZC9), MERR_LOCUS19903 (A0A6D2IZI0), MERR_LOCUS17916 (A0A6D2J003), MERR_LOCUS22084 (A0A6D2J051), MERR_LOCUS20478 (A0A6D2J097), MERR_LOCUS19799 (A0A6D2J0N6), MERR_LOCUS20059 (A0A6D2J1C9), MERR_LOCUS18729 (A0A6D2J2A5), MERR_LOCUS20539 (A0A6D2J2K5), MERR_LOCUS21589 (A0A6D2J3E1), MERR_LOCUS21639 (A0A6D2J3J5), MERR_LOCUS19232 (A0A6D2J4C6), MERR_LOCUS25138 (A0A6D2J4C7), MERR_LOCUS21860 (A0A6D2J4D8), MERR_LOCUS19481 (A0A6D2J4F3), MERR_LOCUS22027 (A0A6D2J4G5), MERR_LOCUS21855 (A0A6D2J4Y2), MERR_LOCUS19554 (A0A6D2J5A8), MERR_LOCUS25679 (A0A6D2J5R4), MERR_LOCUS22285 (A0A6D2J652), MERR_LOCUS23009 (A0A6D2J728), MERR_LOCUS22061 (A0A6D2J755), MERR_LOCUS23129 (A0A6D2J7F0), MERR_LOCUS22211 (A0A6D2J7K2), MERR_LOCUS20404 (A0A6D2J7Z2), MERR_LOCUS25434 (A0A6D2J9F1), MERR_LOCUS25464 (A0A6D2J9I1), MERR_LOCUS23700 (A0A6D2J9Y5), MERR_LOCUS23811 (A0A6D2JA93), MERR_LOCUS23991 (A0A6D2JAS0), MERR_LOCUS21848 (A0A6D2JBJ6), MERR_LOCUS21705 (A0A6D2JBT2), MERR_LOCUS24097 (A0A6D2JCR8), MERR_LOCUS22136 (A0A6D2JD14), MERR_LOCUS26952 (A0A6D2JE05), MERR_LOCUS27022 (A0A6D2JE80), MERR_LOCUS25455 (A0A6D2JEK2), MERR_LOCUS24979 (A0A6D2JFA2), MERR_LOCUS27120 (A0A6D2JFX2), MERR_LOCUS25221 (A0A6D2JFY4), MERR_LOCUS26312 (A0A6D2JGL5), MERR_LOCUS23969 (A0A6D2JHA4), MERR_LOCUS23743 (A0A6D2JI40), MERR_LOCUS26903 (A0A6D2JIJ3), MERR_LOCUS23992 (A0A6D2JIT3), MERR_LOCUS27738 (A0A6D2JKM2), MERR_LOCUS27590 (A0A6D2JKU5), MERR_LOCUS29702 (A0A6D2JN99), MERR_LOCUS25097 (A0A6D2JNE2), MERR_LOCUS25127 (A0A6D2JNG8), MERR_LOCUS28892 (A0A6D2JNG9), MERR_LOCUS28285 (A0A6D2JNV7), MERR_LOCUS28954 (A0A6D2JPF3), MERR_LOCUS33626 (A0A6D2JQS7), MERR_LOCUS33887 (A0A6D2JRQ9), MERR_LOCUS29801 (A0A6D2JTB2), MERR_LOCUS30840 (A0A6D2JUX2), MERR_LOCUS35494 (A0A6D2JVV9), MERR_LOCUS35794 (A0A6D2JWM9), MERR_LOCUS31889 (A0A6D2JXM2), MERR_LOCUS34556 (A0A6D2JZM9), MERR_LOCUS33840 (A0A6D2K038), MERR_LOCUS32778 (A0A6D2K0G1), MERR_LOCUS35088 (A0A6D2K149), MERR_LOCUS35459 (A0A6D2K253), MERR_LOCUS37823 (A0A6D2K284), MERR_LOCUS37983 (A0A6D2K2Q0), MERR_LOCUS29758 (A0A6D2K2X3), MERR_LOCUS33624 (A0A6D2K303), MERR_LOCUS28261 (A0A6D2K393), MERR_LOCUS30548 (A0A6D2K415), MERR_LOCUS33789 (A0A6D2K4G4), MERR_LOCUS35457 (A0A6D2K585), MERR_LOCUS35497 (A0A6D2K5B2), MERR_LOCUS39299 (A0A6D2K5K8), MERR_LOCUS35460 (A0A6D2K5V2), MERR_LOCUS35860 (A0A6D2K6Q7), MERR_LOCUS35495 (A0A6D2K7Y3), MERR_LOCUS40264 (A0A6D2K829), MERR_LOCUS35291 (A0A6D2K868), MERR_LOCUS31373 (A0A6D2K8D1), MERR_LOCUS35795 (A0A6D2K8V0), MERR_LOCUS35496 (A0A6D2K917), MERR_LOCUS38028 (A0A6D2K923), MERR_LOCUS33400 (A0A6D2K9H6), MERR_LOCUS41146 (A0A6D2KAD2), MERR_LOCUS37375 (A0A6D2KAR6), MERR_LOCUS37395 (A0A6D2KAT2), MERR_LOCUS38654 (A0A6D2KB88), MERR_LOCUS41598 (A0A6D2KBJ1), MERR_LOCUS37889 (A0A6D2KC50), MERR_LOCUS38019 (A0A6D2KCJ1), MERR_LOCUS39394 (A0A6D2KCM8), MERR_LOCUS42080 (A0A6D2KCV8), MERR_LOCUS39515 (A0A6D2KCY4), MERR_LOCUS37433 (A0A6D2KD65), MERR_LOCUS34756 (A0A6D2KDS2), MERR_LOCUS33734 (A0A6D2KEF0), MERR_LOCUS37994 (A0A6D2KES6), MERR_LOCUS42892 (A0A6D2KF50), MERR_LOCUS42972 (A0A6D2KFC9), MERR_LOCUS37839 (A0A6D2KFJ4), MERR_LOCUS35458 (A0A6D2KFV5), MERR_LOCUS35558 (A0A6D2KG61), MERR_LOCUS43162 (A0A6D2KG67), MERR_LOCUS38161 (A0A6D2KGF8), MERR_LOCUS38253 (A0A6D2KGN7), MERR_LOCUS38293 (A0A6D2KGR6), MERR_LOCUS34250 (A0A6D2KH13), MERR_LOCUS39019 (A0A6D2KHL6), MERR_LOCUS43715 (A0A6D2KHZ0), MERR_LOCUS40260 (A0A6D2KIL6), MERR_LOCUS41603 (A0A6D2KIP7), MERR_LOCUS35461 (A0A6D2KJ18), MERR_LOCUS44178 (A0A6D2KJ91), MERR_LOCUS39682 (A0A6D2KJM8), MERR_LOCUS39498 (A0A6D2KK00), MERR_LOCUS35292 (A0A6D2KK34), MERR_LOCUS39982 (A0A6D2KKF5), MERR_LOCUS35453 (A0A6D2KKL6), MERR_LOCUS35493 (A0A6D2KKR4), MERR_LOCUS40205 (A0A6D2KL36), MERR_LOCUS35603 (A0A6D2KL44), MERR_LOCUS40265 (A0A6D2KL99), MERR_LOCUS44962 (A0A6D2KLA4), MERR_LOCUS41604 (A0A6D2KM53), MERR_LOCUS42887 (A0A6D2KMC5), MERR_LOCUS42907 (A0A6D2KME4), MERR_LOCUS41551 (A0A6D2KMK6), MERR_LOCUS41601 (A0A6D2KMQ4), MERR_LOCUS40827 (A0A6D2KMR0), MERR_LOCUS43177 (A0A6D2KN40), MERR_LOCUS43378 (A0A6D2KNM3), MERR_LOCUS43660 (A0A6D2KPC6), MERR_LOCUS41084 (A0A6D2KPI9), MERR_LOCUS38438 (A0A6D2KPR9), MERR_LOCUS41550 (A0A6D2KQN0), MERR_LOCUS42905 (A0A6D2KRA6), MERR_LOCUS42893 (A0A6D2KTJ0), MERR_LOCUS42903 (A0A6D2KTJ9), MERR_LOCUS38162 (A0A6D2KTX5), MERR_LOCUS45157 (A0A6D2KU29), MERR_LOCUS42900 (A0A6D2KUC0), MERR_LOCUS42954 (A0A6D2KUH0), MERR_LOCUS42970 (A0A6D2KUI2), MERR_LOCUS44345 (A0A6D2KV72), MERR_LOCUS45650 (A0A6D2KV89), MERR_LOCUS43395 (A0A6D2KVP1), MERR_LOCUS43606 (A0A6D2KW91), MERR_LOCUS39670 (A0A6D2KYT7), MERR_LOCUS40291 (A0A6D2KYZ6), MERR_LOCUS45813 (A0A6D2KZ44), MERR_LOCUS44824 (A0A6D2KZF2), MERR_LOCUS44800 (A0A6D2KZF4), MERR_LOCUS46965 (A0A6D2KZN6), MERR_LOCUS44964 (A0A6D2KZT0), MERR_LOCUS11531 (A0A6D2L046), MERR_LOCUS45475 (A0A6D2L0G6), MERR_LOCUS41145 (A0A6D2L321), MERR_LOCUS47367 (A0A6D2L3D1), MERR_LOCUS47447 (A0A6D2L3L1), MERR_LOCUS43186 (A0A6D2L3Q8), MERR_LOCUS47884 (A0A6D2L4M4), MERR_LOCUS47797 (A0A6D2L4M6), MERR_LOCUS41879 (A0A6D2L4Z5), MERR_LOCUS43709 (A0A6D2L5C5), MERR_LOCUS42079 (A0A6D2L5H3), MERR_LOCUS48418 (A0A6D2L693), MERR_LOCUS47649 (A0A6D2L7K2), MERR_LOCUS42901 (A0A6D2L7T6), MERR_LOCUS49206 (A0A6D2L833), MERR_LOCUS49660 (A0A6D2L9D3), MERR_LOCUS49690 (A0A6D2L9G5), MERR_LOCUS44966 (A0A6D2L9P0), MERR_LOCUS48904 (A0A6D2L9W4), MERR_LOCUS45277 (A0A6D2LAG8), MERR_LOCUS49174 (A0A6D2LAL2), MERR_LOCUS44346 (A0A6D2LAX3), MERR_LOCUS45518 (A0A6D2LB24), MERR_LOCUS44428 (A0A6D2LB53), MERR_LOCUS44618 (A0A6D2LBM2), MERR_LOCUS44580 (A0A6D2LCD1), MERR_LOCUS46112 (A0A6D2LCR2), MERR_LOCUS44781 (A0A6D2LCU8), MERR_LOCUS45091 (A0A6D2LDL2), MERR_LOCUS46643 (A0A6D2LE11), MERR_LOCUS29474 (A0A6D2LE75), MERR_LOCUS45904 (A0A6D2LEV4), MERR_LOCUS47685 (A0A6D2LGZ2), MERR_LOCUS47735 (A0A6D2LH41), MERR_LOCUS47885 (A0A6D2LHI5), MERR_LOCUS48119 (A0A6D2LKT6), MERR_LOCUS48710 (A0A6D2LM47), MERR_LOCUS48712 (A0A6D2LMZ3), MERR_LOCUS49593 (A0A6D2LQB1)
